Path2Models BMID000000141346: Stilbenoid, diarylheptanoid and gingerol biosynthesis
Organism: Oryza sativa subsp. japonica
10 reactions and 15 genes.
The model assigns no subsystems; reactions are grouped by the KEGG pathway of their KEGG reaction, so a group may be only a fragment of its pathway. Arrows are two-way because the pipeline did not curate directions.

1. S-Adenosyl-L-methionine:caffeoyl-CoA 3-O-methyltransferase, EC 2.1.1.104
   H(+) + S-adenosyl-L-homocysteine + feruloyl-CoA ⇌ S-adenosyl-L-methionine + caffeoyl-CoA  (intracellular)
   Genes: LOC4340240

2. Caffeoyl-CoA:quinate O-(3,4-dihydroxycinnamoyl)transferase, EC 2.3.1.133, 2.3.1.99, 3.1.2.-
   CoA + chlorogenate ⇌ caffeoyl-CoA + (-)-quinate  (intracellular)
   Genes: LOC4329959 or HCT1

3. 5-O-caffeoylshikimic acid:shikimate hydroxycinnamoyltransferase, EC 2.3.1.133, 3.1.2.-
   CoA + caffeoylshikimate ⇌ caffeoyl-CoA + shikimate  (intracellular)
   Genes: LOC4329959 or HCT1

4. p-coumaroyl-CoA:caffeoyl-CoA 3-hydroxylase, EC 1.14.13.-
   4-coumaroyl-CoA ⇌ caffeoyl-CoA  (intracellular)
   Genes: LOC4339188

5. 4-Coumaroyl-CoA:shikimate O-(hydroxycinnamoyl)transferase, EC 2.3.1.133
   CoA + 4-coumaroylshikimate ⇌ 4-coumaroyl-CoA + shikimate  (intracellular)
   Genes: LOC4329959 or HCT1

6. p-coumaroyl-CoA:quinate hydroxycinnamoyltransferase, EC 2.3.1.133
   CoA + trans-5-O-(4-coumaroyl)-D-quinate ⇌ 4-coumaroyl-CoA + (-)-quinate  (intracellular)
   Genes: LOC4329959 or HCT1

7. trans-cinnamate,NADPH:oxygen oxidoreductase (4-hydroxylating), EC 1.14.13.11
   H2O + 4-coumaroyl-CoA + NADP(+) ⇌ H(+) + dioxygen + NADPH + (E)-cinnamoyl-CoA(4-)  (intracellular)
   Genes: LOC4329324 or LOC4329329 or LOC4338409

8. trans-5-O-(4-coumaroyl)-D-quinate,NADPH:oxygen oxidoreductase (3'-hydorxylating), EC 1.14.13.36
   H(+) + trans-5-O-(4-coumaroyl)-D-quinate + dioxygen + NADPH ⇌ chlorogenate + H2O + NADP(+)  (intracellular)
   Genes: LOC4339188

9. trans-5-O-(4-coumaroyl)-D-shikimate,NADPH:oxygen oxidoreductase (3'-hydorxylating), EC 1.14.13.36
   H2O + caffeoylshikimate + NADP(+) ⇌ H(+) + 4-coumaroylshikimate + dioxygen + NADPH  (intracellular)
   Genes: LOC4339188

10. R04257, EC 1.14.-.-
   piceatannol ⇌ trans-resveratrol  (intracellular)
   Genes: LOC4333118 or LOC4334183 or LOC4335759 or LOC4341325 or LOC4341855 or LOC4348172 or LOC4349111 or LOC4352333